Integrated stress response (ISR) signaling pathway - Streptomyces flavofungini
KEGG pathway sfp04156
Organism: Streptomyces flavofungini (Prokaryotes > Bacteria > Actinomycetota > Streptomyces)
The steps and any description are KEGG's general ones. This genome's genes are matched to them by orthology.
Class: Cellular Processes > Cell growth and death

Genes
- QUY26_12590: tRNA-Met [K14230]
- QUY26_12600: tRNA-Met [K14230]
- QUY26_15595: tRNA-Met [K14230]
- QUY26_20935: tRNA-Met [K14230]
- QUY26_27125: tRNA-Ile [K14230]
- dnaK (QUY26_06675): molecular chaperone DnaK [K04043]
- QUY26_08195: Hsp70 family protein [K04043]
- dnaK (QUY26_18365): molecular chaperone DnaK [K04043]
- groL (QUY26_15170): chaperonin GroEL [K04077; EC 5.6.1.7]
- groL (QUY26_21855): chaperonin GroEL [K04077; EC 5.6.1.7]
